Isopentenyl diphosphate biosynthesis via DXP pathway in Erythrobacter litoralis HTCC2594

Class: Isoprenoid biosynthesis. Proteins placed by automatic annotation (unreviewed entries).

Sub-pathway: isopentenyl diphosphate from 1-deoxy-D-xylulose 5-phosphate
Step 1 of 6: 1-deoxy-D-xylulose-5-phosphate reductoisomerase (EC 1.1.1.267). Genes: dxr (ELI_03805, Q2NBT8)
  2-C-methyl-D-erythritol 4-phosphate + NADP(+) = 1-deoxy-D-xylulose 5-phosphate + NADPH + H(+) [RHEA:13717]
Step 5 of 6: (E)-4-hydroxy-3-methylbut-2-enyl-diphosphate synthase (flavodoxin) (EC 1.17.7.3). Genes: ispG (ELI_10365, Q2N826)
  (2E)-4-hydroxy-3-methylbut-2-enyl diphosphate + oxidized [flavodoxin] + H2O + 2 H(+) = 2-C-methyl-D-erythritol 2,4-cyclic diphosphate + reduced [flavodoxin] [RHEA:43604]
Step 6 of 6: 4-hydroxy-3-methylbut-2-enyl diphosphate reductase (EC 1.17.7.4). Genes: ispH (ELI_01560, Q2ND37)
  isopentenyl diphosphate + 2 oxidized [2Fe-2S]-[ferredoxin] + H2O = (2E)-4-hydroxy-3-methylbut-2-enyl diphosphate + 2 reduced [2Fe-2S]-[ferredoxin] + 2 H(+) [RHEA:24488]
  dimethylallyl diphosphate + 2 oxidized [2Fe-2S]-[ferredoxin] + H2O = (2E)-4-hydroxy-3-methylbut-2-enyl diphosphate + 2 reduced [2Fe-2S]-[ferredoxin] + 2 H(+) [RHEA:24825]
